Organism: Olea europaea
Source: MapMan bin assignment (PLAZA 5.0)

Somatic topoisomerase VI complex (2):
Oeu034821.1 Oeu036968.1

MapMan bin: Cell cycle organisation > DNA replication > endoreduplication
Identifier: 13.2.6
Parent bin: Cell cycle organisation > DNA replication
Child terms with annotated genes: Cell cycle organisation > DNA replication > endoreduplication > somatic DNA topoisomerase VI complex (2)
